EMBL GEMs Thiorhodococcus drewsii AZ1: Nitrogen metabolism
Organism: Thiorhodococcus drewsii AZ1
10 reactions and 14 genes.
The model file names no subsystems; reactions are grouped by the subsystem or pathway that their identifiers have in BiGG, VMH, KEGG or MetaCyc, so a group may be only a fragment of its pathway.

- Agmatine + H2O → H+ + Ammonium + N-Carbamoylputrescine in the cytosol. Agmatine deaminase (EC 3.5.3.12), no gene assigned.
- 2 H+ + 2 H2O + N-Carbamoylputrescine → Bicarbonate + Ammonium + Putrescine in the cytosol. N-carbamoylputrescine amidohydrolase, encoded by WP_007039583.1.
- Cyanate + 3 H+ + Bicarbonate → 2 CO2 + Ammonium in the cytosol. Cyanate aminohydrolase (EC 4.2.1.104), encoded by WP_007041221.1.
- Allantoin + H2O → Allantoate + H+ in the cytosol. Allantoinase (EC 3.5.2.5), encoded by WP_007040649.1.
- CO2 + 5,10-Methylenetetrahydrofolate + Nicotinamide adenine dinucleotide - reduced + Ammonium → Glycine + Nicotinamide adenine dinucleotide + 5,6,7,8-Tetrahydrofolate in the cytosol. GLYCL 2 (EC 2.1.2.10), encoded by WP_007039797.1.
- H+ + Nitrous oxide + Nicotinamide adenine dinucleotide - reduced → H2O + Nicotinamide adenine dinucleotide + Nitrogen in the cytosol. Nitrous oxide reductase (nadh) (EC 1.7.99.6), encoded by WP_007043011.1.
- 16 ATP + 16 H2O + 4 Ferredoxin (reduced form 4:2) + Nitrogen → 16 ADP + 6 H+ + H2 + 2 Ammonium + 16 Phosphate + 4 Ferredoxin (oxidized form 4:2) in the cytosol. Nitrogenase, encoded by WP_007041466.1 and WP_007041472.1 and WP_007041614.1 and WP_007041617.1 and WP_007041618.1 and WP_007041619.1 and WP_007042569.1.
- 2 H+ + Nitrate + 2 Reduced ferredoxin → H2O + Nitrite + 2 Oxidized ferredoxin in the cytosol. Ferredoxin-nitrate reductase (EC 1.7.7.2), encoded by WP_007040708.1.
- 4 H+ [cytosol] + Nitrate [cytosol] + 2 Ferrocytochrome C [cytosol] → H2O [cytosol] + Nitrite [cytosol] + 2 H+ [periplasm] + 2 Ferricytochrome c [cytosol]. Nitrate reductase (Cytochrome c) periplasmic, no gene assigned.
- 2 H+ + H2O + (-)-Ureidoglycolate → CO2 + Glyoxylate + 2 Ammonium in the cytosol. Ureidoglycolate hydrolase (EC 3.5.3.19), encoded by WP_040844133.1.

Genes: WP_007040649.1, WP_007039583.1, WP_007041221.1, WP_007039797.1, WP_007043011.1, WP_007040708.1, WP_007041466.1, WP_007041472.1, WP_007041614.1, WP_007041617.1, WP_007041618.1, WP_007041619.1, WP_007042569.1, WP_040844133.1